Virion - Lassa virus and SFTS virus - Nymphalis io (European peacock)
KEGG pathway niq03273
Organism: Nymphalis io (European peacock) (Eukaryotes > Animals > Insects > Lepidoptera)
Projected from a reference pathway through KEGG orthologs, so not all of it need apply to this organism.
Only part of this genome's gene assignments is listed here.
Class: Genetic Information Processing > Information processing in viruses

[Genes]
Dg (126775071): dystroglycan 1 [K06265]
zip (126770925): myosin heavy chain, non-muscle isoform X1 [K10352]
